# Hepatitis C - Pteronotus mesoamericanus (Parnell's mustached bat)
KEGG pathway ppam05160
Organism: Pteronotus mesoamericanus (Parnell's mustached bat) (Eukaryotes > Animals > Mammals > Chiroptera)
Genes are placed on KEGG's reference pathway by orthology. The organism may not use every step.
Class: Human Diseases > Infectious disease: viral

Hepatitis C virus (HCV) is a major cause of chronic liver disease. The HCV employ several strategies to perturb host cell immunity. After invasion, HCV RNA genome functions directly as an mRNA in the cytoplasm of the host cell and forms membrane-associated replication complexes along with non-structural proteins. Viral RNA can trigger the RIG-I pathway and interferon production during this process. Translated HCV protein products regulate immune response to inhibit the action of interferon. HCV core and NS5A proteins appear to be the most important molecules with regulatory functions that modulate transcription, cellular proliferation, and apoptosis.

Interactions and regulation (reference wiring, genes placed by orthology):
  2-5A activates OAS1 group (OAS1, OAS3, OAS2, 129085425 [OAS]) and RNASEL.
  RIGI activates MAVS.
  MAVS indirectly activates CHUK/IKBKB/IKBKG.
  MAVS binds TRAF3.
  TRAF3 indirectly activates the complex of TBK1 + IKBKE.
  The complex of TBK1 + IKBKE activates IRF3/IRF7 by phosphorylation.
  IRF3/IRF7 induces expression of IFNB1/129078455 [IFNA], IFNG, TNF and CXCL10.
  CHUK/IKBKB/IKBKG phosphorylates NFKBIA.
  NFKB1/RELA dissociates from NFKBIA.
  NFKB1/RELA induces expression of TNF and CXCL10.
  EIF2AK1 group (EIF2AK1, EIF2AK2, EIF2AK3, EIF2AK4) activates 129069759 [IFIT1]/129069999 [IFIT1]/129070000 [IFIT1] and EIF2S1.
  EIF2AK1 group activates CHUK/IKBKB/IKBKG by phosphorylation.
  129069759 [IFIT1]/129069999 [IFIT1]/129070000 [IFIT1] inhibits EIF3E.
  TLR3 activates TICAM1.
  TICAM1 activates TRAF3 and the complex of TRAF6 + RIPK1.
  IFNB1/129078455 [IFNA] activates the complex of IFNAR1 + IFNAR2.
  The complex of IFNAR1 + IFNAR2 binds JAK1/TYK2.
  JAK1/TYK2 activates STAT1/STAT2 by phosphorylation.
  STAT1/STAT2 binds IRF9.
  IRF9 induces expression of OAS1 group, EIF2AK1 group, 129069759 [IFIT1]/129069999 [IFIT1]/129070000 [IFIT1], IRF7, MX2/MX1 and RSAD2.
  SOCS3 inhibits STAT1/STAT2.
  EGF activates EGFR.
  EGFR binds GRB2.
  GRB2 binds SOS1/129064134 [SOS].
  SOS1/129064134 [SOS] activates HRAS/KRAS/NRAS.
  HRAS/KRAS/NRAS activates BRAF/RAF1/ARAF.
  BRAF/RAF1/ARAF activates MAP2K1/MAP2K2.
  MAP2K1/MAP2K2 activates MAPK3/MAPK1 by phosphorylation.
  PIK3R3 group (PIK3R3, PIK3R1, PIK3R2, PIK3CD, PIK3CA, PIK3CB) activates Phosphatidylinositol-3,4,5-trisphosphate.
  Phosphatidylinositol-3,4,5-trisphosphate activates AKT1/AKT3/AKT2 by phosphorylation.
  AKT1/AKT3/AKT2 inhibits GSK3B, BAD and CDKN1A by phosphorylation.
  GSK3B inhibits CTNNB1.
  PPP2R1A group (PPP2R1A, PPP2R1B, PPP2R2B, PPP2R2A, PPP2R2C, PPP2R2D, PPP2CB, PPP2CA) indirectly inhibits STAT1/STAT2.
  PIAS1 inhibits STAT1/STAT2.
  YWHAQ group (YWHAQ, YWHAB, YWHAZ, YWHAE, YWHAG, YWHAH) inhibits BRAF/RAF1/ARAF.
  TNF activates TNFRSF1A.
  TNFRSF1A binds TRADD.
  TRADD activates TRAF2 and FADD.
  TRAF2 indirectly activates CHUK/IKBKB/IKBKG.
  CHUK/IKBKB/IKBKG activates NFKBIA.
  FADD activates CASP8.
  CASP8 activates BID and CASP3.
  BID activates BAX and BAK1.
  BAK1 activates 129062822 [CYC] group (129062822 [CYC], 129082218 [CYC], 129083450 [CYC], 129084433 [CYC]).
  129062822 [CYC] group activates CASP9.
  CASP9 activates CASP3.
  BAX activates 129062822 [CYC] group.
  TP53 induces expression of CDKN1A.
  CDKN1A inhibits CDK4/CDK6.
  CDK4/CDK6 activates RB1.
  RB1 dissociates from E2F1/E2F2/E2F3.
  PSME3 activates the complex of RXRA + NR1H3.
  The complex of RXRA + NR1H3 induces expression of CCND1, CDK4 and MYC.
  The complex of RXRA + PPARA induces expression of CCND1, CDK4 and MYC.
  FASLG activates FAS.
  FAS activates FADD.
  CFLAR inhibits CASP8.
  APAF1 binds CASP9.

Genes:
  LDLR (129061362): low-density lipoprotein receptor [K12473]
  TYK2 (129061567): non-receptor tyrosine-protein kinase TYK2 isoform X1 [K11219; EC 2.7.10.2]
  IKBKE (129062348): inhibitor of nuclear factor kappa-B kinase subunit epsilon [K07211; EC 2.7.11.10]
  129062822: cytochrome c [K08738]
  BRAF (129062984): serine/threonine-protein kinase B-raf isoform X1 [K04365; EC 2.7.11.1]
  CLDN12 (129063449): claudin-12 [K06087]
  CDK6 (129063507): cyclin-dependent kinase 6 [K02091; EC 2.7.11.22]
  NRAS (129063946): GTPase NRas [K07828]
  129064134: son of sevenless [K03099]
  PIAS1 (129064148): E3 SUMO-protein ligase PIAS1 [K04706; EC 2.3.2.-]
  MAP2K1 (129064157): dual specificity mitogen-activated protein kinase kinase 1 [K04368; EC 2.7.12.2]
  EIF2AK4 (129064361): eIF-2-alpha kinase GCN2 isoform X1 [K16196; EC 2.7.11.1]
  CLDN23 (129064690): claudin-23 [K06087]
  129064706: putative claudin-24 [K06087]
  CLDN22 (129064707): claudin-22 [K06087]
  IKBKB (129064790): inhibitor of nuclear factor kappa-B kinase subunit beta isoform X1 [K07209; EC 2.7.11.10]
  PPP2CB (129064836): serine/threonine-protein phosphatase 2A catalytic subunit beta isoform [K04382; EC 3.1.3.16]
  TLR3 (129064878): toll-like receptor 3 [K05401]
  CASP3 (129064891): caspase-3 isoform X1 [K02187; EC 3.4.22.56]
  ARAF (129065223): serine/threonine-protein kinase A-Raf isoform X1 [K08845; EC 2.7.11.1]
  STAT1 (129065467): signal transducer and activator of transcription 1-alpha/beta isoform X1 [K11220]
  EIF2S1 (129065952): eukaryotic translation initiation factor 2 subunit 1 [K03237]
  SOS1 (129066034): son of sevenless homolog 1 isoform X1 [K03099]
  TRAF3 (129066167): TNF receptor-associated factor 3 [K03174]
  AKT1 (129066231): RAC-alpha serine/threonine-protein kinase [K04456; EC 2.7.11.1]
  EIF2AK2 (129066240): interferon-induced, double-stranded RNA-activated protein kinase [K16195; EC 2.7.11.1]
  PPP2R2B (129066572): serine/threonine-protein phosphatase 2A 55 kDa regulatory subunit B beta isoform [K04354]
  PPP2CA (129066683): serine/threonine-protein phosphatase 2A catalytic subunit alpha isoform [K04382; EC 3.1.3.16]
  TNF (129066972): tumor necrosis factor [K03156]
  BAK1 (129066993): bcl-2 homologous antagonist/killer [K14021]
  EIF2AK1 (129067359): eukaryotic translation initiation factor 2-alpha kinase 1 isoform X1 [K16194; EC 2.7.11.1]
  CDKN1A (129067419): cyclin-dependent kinase inhibitor 1 [K06625]
  YWHAQ (129067683): 14-3-3 protein theta [K16197]
  RSAD2 (129067783): S-adenosylmethionine-dependent nucleotide dehydratase RSAD2 [K15045]
  CLDN20 (129067867): claudin-20 [K06087]
  CD81 (129068497): CD81 antigen [K06508]
  FADD (129068522): FAS-associated death domain protein [K02373]
  CCND1 (129068523): G1/S-specific cyclin-D1 [K04503]
  RELA (129068571): transcription factor p65 [K04735]
  BAD (129068612): bcl2-associated agonist of cell death [K02158]
  EGFR (129068919): epidermal growth factor receptor isoform X1 [K04361; EC 2.7.10.1]
  E2F2 (129068981): transcription factor E2F2 [K09389]
  CLDN19 (129069086): claudin-19 [K06087]
  PIK3R3 (129069407): phosphatidylinositol 3-kinase regulatory subunit gamma isoform X1 [K02649]
  GSK3B (129069640): glycogen synthase kinase-3 beta isoform X1 [K03083; EC 2.7.11.26]
  FAS (129069755): tumor necrosis factor receptor superfamily member 6 [K04390]
  129069759: interferon-induced protein with tetratricopeptide repeats 1 [K14217]
  129069999: interferon-induced protein with tetratricopeptide repeats 1 [K14217]
  129070000: interferon-induced protein with tetratricopeptide repeats 1 [K14217]
  YWHAE (129070343): 14-3-3 protein epsilon isoform X1 [K06630]
  E2F1 (129070474): transcription factor E2F1 [K17454]
  YWHAB (129070674): 14-3-3 protein beta/alpha isoform X1 [K16197]
  MAVS (129070825): mitochondrial antiviral-signaling protein isoform X1 [K12648]
  JAK1 (129071023): tyrosine-protein kinase JAK1 [K11217; EC 2.7.10.2]
  APAF1 (129071395): apoptotic protease-activating factor 1 [K02084]
  TNFRSF1A (129071418): tumor necrosis factor receptor superfamily member 1A [K03158]
  TP53 (129072290): cellular tumor antigen p53 [K04451]
  CLDN7 (129072323): claudin-7 [K06087]
  CLDN17 (129072395): claudin-17 [K06087]
  CLDN8 (129072410): claudin-8 [K06087]
  CLDN14 (129072591): claudin-14 [K06087]
  AKT3 (129073033): RAC-gamma serine/threonine-protein kinase [K04456; EC 2.7.11.1]
  HRAS (129073113): GTPase HRas isoform X1 [K02833]
  IRF7 (129073150): interferon regulatory factor 7 [K09447]
  CLDN2 (129073238): claudin-2 [K06087]
  CLDN11 (129073330): claudin-11 [K06087]
  IRF9 (129074057): interferon regulatory factor 9 [K04693]
  IFNAR2 (129074177): interferon alpha/beta receptor 2 isoform X1 [K05131]
  IFNAR1 (129074194): interferon alpha/beta receptor 1 [K05130]
  IKBKG (129074378): NF-kappa-B essential modulator [K07210]
  PIK3R1 (129074590): phosphatidylinositol 3-kinase regulatory subunit alpha isoform X1 [K02649]
  OCLN (129074601): occludin [K06088]
  MX2 (129074642): interferon-induced GTP-binding protein Mx2 [K14754]
  MX1 (129074657): interferon-induced GTP-binding protein Mx1 isoform X1 [K14754]
  PIK3R2 (129074969): phosphatidylinositol 3-kinase regulatory subunit beta [K02649]
  PPP2R2A (129075024): serine/threonine-protein phosphatase 2A 55 kDa regulatory subunit B alpha isoform isoform X1 [K04354]
  TRADD (129075095): tumor necrosis factor receptor type 1-associated DEATH domain protein [K03171]
  CASP9 (129075586): caspase-9 [K04399; EC 3.4.22.62]
  PIK3CD (129075675): phosphatidylinositol 4,5-bisphosphate 3-kinase catalytic subunit delta isoform isoform X1 [K00922; EC 2.7.1.153]
  STAT2 (129075775): signal transducer and activator of transcription 2 [K11221]
  CDK4 (129075823): cyclin-dependent kinase 4 [K02089; EC 2.7.11.22]
  TBK1 (129075846): serine/threonine-protein kinase TBK1 [K05410; EC 2.7.11.10]
  IFNG (129076046): interferon gamma [K04687]
  PIK3CA (129076577): phosphatidylinositol 4,5-bisphosphate 3-kinase catalytic subunit alpha isoform [K00922; EC 2.7.1.153]
  AKT2 (129076641): RAC-beta serine/threonine-protein kinase [K04456; EC 2.7.11.1]
  CLDN34 (129076959): claudin-34 [K06087]
  CHUK (129077110): inhibitor of nuclear factor kappa-B kinase subunit alpha isoform X1 [K04467; EC 2.7.11.10]
  PPP2R2C (129077675): protein phosphatase 2, regulatory subunit B, gamma isoform X1 [K04354]
  PPARA (129077896): peroxisome proliferator-activated receptor alpha isoform X1 [K07294]
  MAPK3 (129078069): mitogen-activated protein kinase 3 [K04371; EC 2.7.11.24]
  MAP2K2 (129078155): dual specificity mitogen-activated protein kinase kinase 2 [K04369; EC 2.7.12.2]
  TICAM1 (129078173): TIR domain-containing adapter molecule 1 [K05842]
  RIGI (129078222): antiviral innate immune response receptor RIG-I [K12646; EC 5.6.2.6]
  IFNB1 (129078454): interferon beta [K05415]
  129078455: interferon alpha [K05414]
  RXRA (129079171): retinoic acid receptor RXR-alpha isoform X1 [K08524]
  TRAF2 (129079528): TNF receptor-associated factor 2 [K03173; EC 2.3.2.27]
  PPP2R2D (129079776): serine/threonine-protein phosphatase 2A 55 kDa regulatory subunit B delta isoform isoform X1 [K04354]
  CLDN1 (129079879): claudin-1 [K06087]
  CLDN16 (129079981): LOW QUALITY PROTEIN: claudin-16 [K06087]
  CFLAR (129080428): CASP8 and FADD-like apoptosis regulator isoform X1 [K04724]
  TRAF6 (129080456): TNF receptor-associated factor 6 [K03175; EC 2.3.2.27]
  CASP8 (129080711): caspase-8 [K04398; EC 3.4.22.61]
  RB1 (129080865): retinoblastoma-associated protein isoform X1 [K06618]
  CLDN10 (129080936): claudin-10 isoform X1 [K06087]
  BID (129081160): BH3-interacting domain death agonist [K04726]
  NR1H3 (129081432): oxysterols receptor LXR-alpha isoform X1 [K08536]
  PPP2R1A (129081552): serine/threonine-protein phosphatase 2A 65 kDa regulatory subunit A alpha isoform [K03456]
  RNASEL (129081878): 2-5A-dependent ribonuclease [K01165]
  FASLG (129081899): tumor necrosis factor ligand superfamily member 6 [K04389]
  NFKBIA (129082066): NF-kappa-B inhibitor alpha [K04734]
  129082218: cytochrome c [K08738]
  BAX (129082924): apoptosis regulator BAX [K02159]
  IRF3 (129082940): interferon regulatory factor 3 [K05411]
  CLDN9 (129083376): claudin-9 [K06087]
  CLDN6 (129083377): claudin-6 [K06087]
  CLDN3 (129083419): claudin-3 [K06087]
  CLDN15 (129083444): claudin-15 [K06087]
  129083450: cytochrome c [K08738]
  CLDN4 (129083773): claudin-4 [K06087]
  YWHAG (129083794): 14-3-3 protein gamma [K16198]
  CXCL10 (129083964): C-X-C motif chemokine 10 [K12671]
  MYC (129084081): myc proto-oncogene protein [K04377]
  YWHAZ (129084246): 14-3-3 protein zeta/delta [K16197]
  EIF3E (129084276): eukaryotic translation initiation factor 3 subunit E [K03250]
  129084433: cytochrome c [K08738]
  KRAS (129084969): GTPase KRas isoform X1 [K07827]
  EGF (129085287): pro-epidermal growth factor isoform X1 [K04357]
  NFKB1 (129085322): nuclear factor NF-kappa-B p105 subunit isoform X1 [K02580]
  129085425: 2'-5'-oligoadenylate synthetase [K14216; EC 2.7.7.84]
  RIPK1 (129085546): receptor-interacting serine/threonine-protein kinase 1 [K02861; EC 2.7.11.1]
  EIF2AK3 (129085559): LOW QUALITY PROTEIN: eukaryotic translation initiation factor 2-alpha kinase 3 [K08860; EC 2.7.11.1]
  E2F3 (129085787): transcription factor E2F3 [K06620]
  PPP2R1B (129086002): serine/threonine-protein phosphatase 2A 65 kDa regulatory subunit A beta isoform isoform X1 [K03456]
  CLDN25 (129086139): LOW QUALITY PROTEIN: putative claudin-25 [K06087]
  CLDN5 (129086225): claudin-5 [K06087]
  MAPK1 (129086248): mitogen-activated protein kinase 1 [K04371; EC 2.7.11.24]
  SOCS3 (129086506): suppressor of cytokine signaling 3 [K04696]
  GRB2 (129086587): growth factor receptor-bound protein 2 [K04364]
  PSME3 (129086882): proteasome activator complex subunit 3 [K06698]
  STAT3 (129086937): signal transducer and activator of transcription 3 isoform X1 [K04692]
  SCARB1 (129087161): scavenger receptor class B member 1 isoform X1 [K13885]
  OAS1 (129087190): LOW QUALITY PROTEIN: 2'-5'-oligoadenylate synthase 1 [K14216; EC 2.7.7.84]
  OAS3 (129087369): 2'-5'-oligoadenylate synthase 3 [K14216; EC 2.7.7.84]
  OAS2 (129087432): 2'-5'-oligoadenylate synthase 2 [K14216; EC 2.7.7.84]
  YWHAH (129087483): 14-3-3 protein eta [K16198]
  CLDN18 (129087838): claudin-18 isoform X1 [K06087]
  CTNNB1 (129088214): catenin beta-1 isoform X1 [K02105]
  PIK3CB (129088291): phosphatidylinositol 4,5-bisphosphate 3-kinase catalytic subunit beta isoform [K00922; EC 2.7.1.153]
  RAF1 (129088423): RAF proto-oncogene serine/threonine-protein kinase isoform X1 [K04366; EC 2.7.11.1]

Compounds on the reference map, across all species:
Phosphatidylinositol-3,4,5-trisphosphate; 2-5A

Diseases:
  Hepatitis C (H00413)

Related pathways:
  PPAR signaling pathway; MAPK signaling pathway; Endocytosis; Apoptosis; Cell adhesion molecule (CAM) interaction; Toll-like receptor signaling pathway; RIG-I-like receptor signaling pathway; JAK-STAT signaling pathway; TNF signaling pathway
